Lipopolysaccharide Biosynthesis / Recycling in Aliiroseovarius sediminilitoris DSM 29439
Subsystem of EMBL GEMs Aliiroseovarius sediminilitoris DSM 29439, a genome-scale metabolic model of Aliiroseovarius sediminilitoris DSM 29439. It holds 11 reactions and 9 genes.
The model file names no subsystems; reactions are grouped by the subsystem or pathway that their identifiers have in BiGG, VMH, KEGG or MetaCyc, so a group may be only a fragment of its pathway.

1. 3-deoxy -D-manno-octulosonic -acid 8-phosphate synthase (KDOPS), EC 2.5.1.55
   D-Arabinose 5-phosphate + H2O + Phosphoenolpyruvate → 3-Deoxy-D-manno-octulosonate 8-phosphate + Phosphate  (cytosol)
   Genes: WP_091431197.1

2. 3-deoxy-manno-octulosonate-8-phosphatase (KDOPP), EC 3.1.3.45
   H2O + 3-Deoxy-D-manno-octulosonate 8-phosphate → 3-Deoxy-D-manno-2-octulosonate + Phosphate  (cytosol)

3. 3-deoxy-manno-octulosonate cytidylyltransferase (KDOCT2), EC 2.7.7.38
   CTP + 3-Deoxy-D-manno-2-octulosonate → CMP-3-deoxy-D-manno-octulosonate + Diphosphate  (cytosol)
   Genes: WP_091427566.1

4. 3-deoxy-D-manno-octulosonic acid transferase (MOAT), EC 2.4.99.12
   CMP-3-deoxy-D-manno-octulosonate + 2,3,2'3'-Tetrakis(beta-hydroxymyristoyl)-D-glucosaminyl-1,6-beta-D-glucosamine 1,4'-bisphosphate → CMP + H+ + KDO-lipid IV(A)  (cytosol)
   Genes: WP_091427532.1

5. 3-deoxy-D-manno-octulosonic acid transferase (MOAT2), EC 2.4.99.13
   CMP-3-deoxy-D-manno-octulosonate + KDO-lipid IV(A) → CMP + H+ + KDO(2)-lipid IV(A)  (cytosol)
   Genes: WP_091427532.1

6. UDP-N-acetylglucosamine acyltransferase (UAGAAT), EC 2.3.1.129
   (R)-3-Hydroxytetradecanoyl-[acyl-carrier protein] + UDP-N-acetyl-D-glucosamine ⇌ Acyl carrier protein + UDP-3-O-(3-hydroxytetradecanoyl)-N-acetylglucosamine  (cytosol)
   Genes: WP_091430046.1 or (WP_091430046.1 and WP_091430496.1)

7. UDP-3-O-acetylglucosamine deacetylase (UHGADA), EC 3.5.1.108
   H2O + UDP-3-O-(3-hydroxytetradecanoyl)-N-acetylglucosamine → Acetate + UDP-3-O-(3-hydroxytetradecanoyl)-D-glucosamine  (cytosol)
   Genes: WP_091432328.1

8. UDP-3-O-(3-hydroxymyristoyl)glucosamine acyltransferase (U23GAAT), EC 2.3.1.191
   (R)-3-Hydroxytetradecanoyl-[acyl-carrier protein] + UDP-3-O-(3-hydroxytetradecanoyl)-D-glucosamine → Acyl carrier protein + H+ + UDP-2,3-bis(3-hydroxytetradecanoyl)glucosamine  (cytosol)
   Genes: WP_091432282.1

9. Lipid A disaccaride synthase (LPADSS), EC 2.4.1.182
   2,3-Bis(3-hydroxytetradecanoyl)-beta-D-glucosaminyl 1-phosphate + UDP-2,3-bis(3-hydroxytetradecanoyl)glucosamine → H+ + Lipid A Disaccharide + UDP  (cytosol)
   Genes: WP_091430049.1

10. Tetraacyldisaccharide 4'kinase (TDSK), EC 2.7.1.130
   ATP + Lipid A Disaccharide → ADP + H+ + 2,3,2'3'-Tetrakis(beta-hydroxymyristoyl)-D-glucosaminyl-1,6-beta-D-glucosamine 1,4'-bisphosphate  (cytosol)
   Genes: WP_091427530.1

11. UDP-sugar hydrolase (USHD), EC 3.6.1.54
   H2O + UDP-2,3-bis(3-hydroxytetradecanoyl)glucosamine → 2 H+ + 2,3-Bis(3-hydroxytetradecanoyl)-beta-D-glucosaminyl 1-phosphate + UMP  (cytosol)